RNA degradation - Tsuneonella flava
KEGG pathway tfv03018
Organism: Tsuneonella flava (Prokaryotes > Bacteria > Alphaproteobacteria > Tsuneonella)
Derived from the reference map by orthology, which does not show that the pathway is active here.
Class: Genetic Information Processing > Folding, sorting and degradation

## Genes
IDJ81_12295: RNA pyrophosphohydrolase [K08311; EC 3.6.1.-]
IDJ81_11410: ribonuclease E/G [K08300; EC 3.1.26.12]
eno (IDJ81_10795): phosphopyruvate hydratase [K01689; EC 4.2.1.11]
pnp (IDJ81_06730): polyribonucleotide nucleotidyltransferase [K00962; EC 2.7.7.8]
rnr (IDJ81_12005): ribonuclease R [K12573; EC 3.1.13.1]
IDJ81_03585: DEAD/DEAH box helicase [K05592; EC 5.6.2.7]
recQ (IDJ81_01915): DNA helicase RecQ [K03654; EC 5.6.2.4]
rho (IDJ81_02705): transcription termination factor Rho [K03628]
IDJ81_11260: ribonuclease J [K12574; EC 3.1.-.-]
dnaK (IDJ81_12065): molecular chaperone DnaK [K04043]
groL (IDJ81_01400): chaperonin GroEL [K04077; EC 5.6.1.7]
hfq (IDJ81_10720): RNA chaperone Hfq [K03666]
IDJ81_05805: RNA degradosome polyphosphate kinase [K00937; EC 2.7.4.1]
ppk2 (IDJ81_01940): polyphosphate kinase 2 [K22468; EC 2.7.4.34]
IDJ81_09070: CCA tRNA nucleotidyltransferase [K00970; EC 2.7.7.19]
